Protein ubiquitination in Amphiprion ocellaris

Class: Protein modification. Proteins placed by automatic annotation (unreviewed entries).

Member: non-specific serine/threonine protein kinase (EC 2.7.11.1). Genes: DCAF1 (A0A3Q1ATS5)
  L-seryl-[protein] + ATP = O-phospho-L-seryl-[protein] + ADP + H(+) [RHEA:17989]
  L-threonyl-[protein] + ATP = O-phospho-L-threonyl-[protein] + ADP + H(+) [RHEA:46608]
Member: small monomeric GTPase (EC 3.6.5.2). Genes: RAB40C (A0A3Q1BAU4), RAB40B (A0A3Q1C1B5)
  GTP + H2O = GDP + phosphate + H(+) [RHEA:19669]
Member: non-specific serine/threonine protein kinase (EC 2.7.11.1). Genes: DCAF1 (A0A3Q1BNF8)
  L-threonyl-[protein] + ATP = O-phospho-L-threonyl-[protein] + ADP + H(+) [RHEA:46608]
  L-seryl-[protein] + ATP = O-phospho-L-seryl-[protein] + ADP + H(+) [RHEA:17989]
Other members. Genes: ENSAOCG00000003430.2 (A0A3Q1AHT1), TIPARP (A0A3Q1AIQ2), ENSAOCG00000004786.2 (A0A3Q1AKR0), MARCHF9 (A0A3Q1AKS0), UBE4B (A0A3Q1AMG6), UBR1 (A0A3Q1AN83), ENSAOCG00000006053.2 (A0A3Q1ANF5), ENSAOCG00000002914.2 (A0A3Q1APB7), ENSAOCG00000002503.2 (A0A3Q1AQE2), ENSAOCG00000007141.2 (A0A3Q1AQN4), ASB16 (A0A3Q1AQZ2), MKRN2 (A0A3Q1AR03), PARP2 (A0A3Q1ARS1), ENSAOCG00000001833.2 (A0A3Q1ASB7), KLHL21 (A0A3Q1ATN9), UHRF1 (A0A3Q1AUU5), NEDD4L (A0A3Q1AV76), ANAPC5 (A0A3Q1AVA2), ENSAOCG00000005074.2 (A0A3Q1AVB7), DTX3 (A0A3Q1AVF2), WWP1 (A0A3Q1AW73), ENSAOCG00000009527.2 (A0A3Q1AWT0), WSB2 (A0A3Q1AXD9), ENSAOCG00000009597.2 (A0A3Q1AXP5), SH3RF3 (A0A3Q1AXY1), FBXO25 (A0A3Q1AY94), SPOP (A0A3Q1AYT1), WWP2 (A0A3Q1AZS2), CUL4B (A0A3Q1B0F2), FBXO43 (A0A3Q1B1M0), RNF2 (A0A3Q1B1V1), RNF20 (A0A3Q1B2A3), SOCS7 (A0A3Q1B2Q2), TTC3 (A0A3Q1B4N6), UBE4A (A0A3Q1B5B3), FBXO9 (A0A3Q1B5K3), RNF40 (A0A3Q1B683), ASB9 (A0A3Q1B6F3), ANAPC4 (A0A3Q1B702), FBXO5 (A0A3Q1B802), CHFR (A0A3Q1B814), ASB3 (A0A3Q1B8U2), MIB2 (A0A3Q1B945), SH3RF1 (A0A3Q1B9K1), ENSAOCG00000015078.2 (A0A3Q1B9Y4), ENSAOCG00000010663.2 (A0A3Q1BA99), HERC2 (A0A3Q1BBT6), ENSAOCG00000011208.2 (A0A3Q1BBT9), KLHL3 (A0A3Q1BBV3), ENSAOCG00000014210.2 (A0A3Q1BBW1), SIAH1 (A0A3Q1BCH4), UBE3A (A0A3Q1BCV2), CUL2 (A0A3Q1BF72), SYVN1 (A0A3Q1BFI1), ENSAOCG00000017734.2 (A0A3Q1BGE0), SPSB1 (A0A3Q1BGQ3), ENSAOCG00000028555.1 (A0A3Q1BGX9), CBLL1 (A0A3Q1BH45), FBXO31 (A0A3Q1BHA1), RNF5 (A0A3Q1BIX7), CBL (A0A3Q1BJ36), RNF8 (A0A3Q1BJI8), UBR2 (A0A3Q1BJM0), ENSAOCG00000013661.2 (A0A3Q1BJT5), DTX1 (A0A3Q1BKJ4), KLHL20 (A0A3Q1BKM9), ASB15 (A0A3Q1BKQ7), FBXO32 (A0A3Q1BMV1), ASB10 (A0A3Q1BNQ0), GALK1 (A0A3Q1BPA9), UBR3 (A0A3Q1BPF1), ASB6 (A0A3Q1BQX4), ENSAOCG00000022381.2 (A0A3Q1BRR0), SMURF1 (A0A3Q1BSE0), UBA1 (A0A3Q1BSI0), ENSAOCG00000022454.2 (A0A3Q1BSM8), ENSAOCG00000001950.2 (A0A3Q1BSX3), RNF41 (A0A3Q1BTX8), SMURF2 (A0A3Q1BU23), LTN1 (A0A3Q1BUK1), ENSAOCG00000017091.2 (A0A3Q1BVH3), CUL5 (A0A3Q1BW10), ENSAOCG00000024388.2 (A0A3Q1BWB3), SHARPIN (A0A3Q1BWV6), ENSAOCG00000023093.2 (A0A3Q1BYD0), UBA7 (A0A3Q1BYD9), ENSAOCG00000002890.2 (A0A3Q1BYG8), SKP1 (A0A3Q1BYW0), DST (A0A3Q1BZ90), ENSAOCG00000023537.2 (A0A3Q1BZD0), KLHL36 (A0A3Q1C193), UHRF2 (A0A3Q1C506), ENSAOCG00000004662.2 (A0A3Q1C5H1), UBA6 (A0A3Q1C5H7), ENSAOCG00000008722.2 (A0A3Q1C6D8), HUWE1 (A0A3Q1C7E4), ENSAOCG00000025031.1 (A0A3Q1C7K7), UBAC1 (A0A3Q1C7S3), ASB4 (A0A3Q1C7V0), ENSAOCG00000006889.2 (A0A3Q1C946), ZNRF3 (A0A3Q1C9H5), KLHL22 (A0A3Q1C9V4), CRBN (A0A3Q1CAZ9), DCAF13 (A0A3Q1CB57), ENSAOCG00000012138.2 (A0A3Q1CBG0), HECTD1 (A0A3Q1CBI9), MKRN1 (A0A3Q1CDM3), FBXO45 (A0A3Q1CE84), MIB1 (A0A3Q1CEQ8), FBXL5 (A0A3Q1CF09), ENSAOCG00000012008.2 (A0A3Q1CGP5), ENSAOCG00000012541.2 (A0A3Q1CHX8), MYCBP2 (A0A3Q1CIJ4), ANAPC2 (A0A3Q1CKU2), NEURL2 (A0A3Q1CM10), DCAF11 (A0A3Q1CMQ5), ENSAOCG00000015889.2 (A0A3Q1CMZ3), PRPF19 (A0A3Q1CPF0), ENSAOCG00000019081.2 (A0A3Q1CPN8), RBCK1 (A0A3Q1CQ96), ENSAOCG00000021230.2 (A0A3Q1CT26), KLHL17 (A0A3Q1CUD1), CUL1 (A0A3Q1CVY5), HECW2 (A0A3Q1CWF4), ENSAOCG00000021162.2 (A0A3Q1CWV8), TRIP12 (A0A3Q1CXH8), ENSAOCG00000021904.2 (A0A3Q1CYK2), CUL4A (A0A3Q1CYQ7), ENSAOCG00000022369.2 (A0A3Q1CZB8), ZKSCAN1 (A0A3Q1D453), ENSAOCG00000020722.2 (A0A3Q1DER6)
